Organism: Methylocystis hirsuta. Proteins placed by automatic annotation (unreviewed entries).

Sub-pathway: alpha-ribazole from 5,6-dimethylbenzimidazole
Step 1 of 2: nicotinate-nucleotide--dimethylbenzimidazole phosphoribosyltransferase (EC 2.4.2.21). Genes: cobT (D1O30_10325, A0A3M9XVQ8)
  5,6-dimethylbenzimidazole + nicotinate beta-D-ribonucleotide = alpha-ribazole 5'-phosphate + nicotinate + H(+) [RHEA:11196]

Pathway: alpha-ribazole biosynthesis (nucleoside biosynthesis) in Methylocystis hirsuta.
